Aminobenzoate degradation - Candidatus Nitrosotenuis sp. DW1
KEGG pathway niu00627
Organism: Candidatus Nitrosotenuis sp. DW1 (Prokaryotes > Archaea > Nitrososphaerota > Nitrosotenuis)
Projected from a reference pathway through KEGG orthologs, so not all of it need apply to this organism.
Class: Metabolism > Xenobiotics biodegradation and metabolism

Reactions:
* Benzoyl phosphate => Benzoate. Benzoyl phosphate + H2O <=> Benzoate + Orthophosphate (R01421, EC 3.6.1.7). Catalysed by acylphosphatase: DSQ19_09905.
* Phenol => 4-Hydroxybenzoate. 4-Hydroxybenzoate <=> Phenol + CO2 (R01238, EC 4.1.1.61). Catalysed by flavin prenyltransferase: DSQ19_04520.
